Pathway: Integrated stress response (ISR) signaling pathway - Carnobacterium divergens
KEGG pathway cdj04156
Organism: Carnobacterium divergens (Prokaryotes > Bacteria > Bacilli > Carnobacterium)
Projected from a reference pathway through KEGG orthologs, so not all of it need apply to this organism.
Class: Cellular Processes > Cell growth and death

Genes
  BFC22_10345: tRNA-Met [K14230]
  BFC22_10385: tRNA-Met [K14230]
  BFC22_10395: tRNA-Met [K14230]
  BFC22_10400: tRNA-Met [K14230]
  BFC22_06825: molecular chaperone DnaK [K04043]
  BFC22_03455: chaperonin GroL [K04077; EC 5.6.1.7]
